A KEGG organism pathway
Organism: Alicyclobacillus acidoterrestris (Prokaryotes > Bacteria > Bacilli > Alicyclobacillus)
Genes are placed on KEGG's reference pathway by orthology. The organism may not use every step.

## Reactions
  Carbazole => 2'-Aminobiphenyl-2,3-diol. Carbazole + Oxygen + NADH + H+ <=> 2'-Aminobiphenyl-2,3-diol + NAD+ (R05414, EC 1.14.12.22). Catalysed by carbazole 1,9a-dioxygenase ferredoxin component: K1I37_07720.
  Carbazole => 2'-Aminobiphenyl-2,3-diol. Carbazole + NADPH + H+ + Oxygen <=> 2'-Aminobiphenyl-2,3-diol + NADP+ (R09512, EC 1.14.12.22). Catalysed by carbazole 1,9a-dioxygenase ferredoxin component: K1I37_07720.
  2-Hydroxy-2,4-pentadienoate => 4-Hydroxy-2-oxopentanoate. 2-Hydroxy-2,4-pentadienoate + H2O <=> 4-Hydroxy-2-oxopentanoate (R02601, EC 4.2.1.80). Catalysed by 2-keto-4-pentenoate hydratase: K1I37_06150.
  4-Hydroxy-2-oxopentanoate => Pyruvate + Acetaldehyde. Acetaldehyde + Pyruvate <=> 4-Hydroxy-2-oxopentanoate (R00750, EC 4.1.3.39). Catalysed by 4-hydroxy-2-oxovalerate/4-hydroxy-2-oxohexanoate aldolase: dmpG (K1I37_06160).
  Acetaldehyde => Acetyl-CoA. Acetaldehyde + CoA + NAD+ <=> Acetyl-CoA + NADH + H+ (R00228, EC 1.2.1.10). Catalysed by acetaldehyde dehydrogenase: K1I37_06155.
  2-Hydroxymuconate <=> gamma-Oxalocrotonate (R03966, EC 5.3.2.6). Catalysed by 4-oxalocrotonate tautomerase: K1I37_06170.
  gamma-Oxalocrotonate => 2-Hydroxy-2,4-pentadienoate. gamma-Oxalocrotonate <=> 2-Hydroxy-2,4-pentadienoate + CO2 (R02602, EC 4.1.1.77). Catalysed by 2-oxo-3-hexenedioate decarboxylase: K1I37_06165.

The pathway described above: Dioxin degradation - Alicyclobacillus acidoterrestris
KEGG pathway aaco00621
Class: Metabolism > Xenobiotics biodegradation and metabolism
